Organism: Luteimicrobium xylanilyticum HY-24, genome GCF_009429125.1 (Actinomycetota); 11 of 11 orthologous groups of one pathway present.

- MurA, UDP-N-acetylglucosamine enolpyruvyl transferase (COG0766; EC 2.5.1.7): KDY119_RS11755 (WP_036949403.1, 438 aa)
- MurB, UDP-N-acetylmuramate dehydrogenase (COG0812; 1.3.1.98): KDY119_RS03905 (WP_153021960.1, 413 aa)
- MurC, UDP-N-acetylmuramate-alanine ligase (COG0773; EC 6.3.2.8): KDY119_RS07465 (WP_153022696.1, 461 aa)
- MurD, UDP-N-acetylmuramoylalanine-D-glutamate ligase (COG0771; EC 6.3.2.9): KDY119_RS07450 (WP_227994560.1, 489 aa)
- MurE, UDP-N-acetylmuramyl tripeptide synthase (COG0769; EC 6.3.2.13): KDY119_RS07435 (WP_051136629.1, 550 aa)
- MurF, UDP-N-acetylmuramyl pentapeptide synthase (COG0770; EC 6.3.2.10): KDY119_RS07440 (WP_036951332.1, 469 aa)
- Rfe, UDP-N-acetylmuramyl pentapeptide phosphotransferase/UDP-N-acetylglucosamine-1-phosphate transferase (COG0472; EC 2.7.8.13): KDY119_RS07445 (WP_036951329.1, 360 aa), KDY119_RS12455 (WP_153022380.1, 375 aa)
- MurG, UDP-N-acetylglucosamine:LPS N-acetylglucosamine transferase (COG0707; EC 2.4.1.227): KDY119_RS07460 (WP_153022695.1, 383 aa)
- MurI, Glutamate racemase (COG0796; EC 5.1.1.3): KDY119_RS06205 (WP_153022073.1, 267 aa)
- DdlA, D-alanine-D-alanine ligase (COG1181; EC 6.3.2.4): KDY119_RS00045 (WP_051136999.1, 323 aa), KDY119_RS11735 (WP_051136454.1, 385 aa)
- Alr, Alanine racemase (COG0787; EC 5.1.1.1): KDY119_RS04285 (WP_153021970.1, 404 aa)

Pathway or system: Mureine biosynthesis.
